Carbohydrate-active enzymes of one genome, by CAZy family (locus or protein name [GenBank protein]).
Glycoside Hydrolases (GH) in 65 proteins; GlycosylTransferases (GT) in 31 proteins; Polysaccharide Lyases (PL) in 5 proteins; Carbohydrate Esterases (CE) in 5 proteins; Carbohydrate-Binding Modules (CBM) in 7 proteins

GH2 (2): FPZ54_00410 [QDX24639.1]; FPZ54_13700 [QDX28287.1]
GH3 (8): FPZ54_11770 [QDX26631.1]; FPZ54_18500 [QDX27803.1]; FPZ54_15495 [QDX27270.1]; FPZ54_07460 (NagZ) [QDX25875.1]; FPZ54_09200 [QDX26178.1]; FPZ54_11775 [QDX26632.1]; FPZ54_00200 [QDX24605.1]; FPZ54_11710 [QDX26621.1]
GH5 (4): FPZ54_07755 [QDX25927.1]; FPZ54_11515 [QDX26586.1]; FPZ54_13695 [QDX26953.1]; FPZ54_11695 [QDX28242.1]
GH10 (1): FPZ54_11785 [QDX26634.1]
GH13 (2): FPZ54_11975 [QDX28249.1]; FPZ54_11980 [QDX26665.1]
GH15 (1): FPZ54_09445 [QDX26222.1]
GH16 (2): FPZ54_04500 [QDX25358.1]; FPZ54_11085 [QDX26514.1]
GH18 (1): FPZ54_17085 [QDX27549.1]
GH20 (1): FPZ54_17090 [QDX27550.1]
GH23 (5): FPZ54_14040 [QDX27011.1]; FPZ54_15055 [QDX27191.1]; FPZ54_03690 [QDX25215.1]; FPZ54_05390 [QDX28121.1]; FPZ54_05080 [QDX28113.1]
GH25 (1): FPZ54_11555 [QDX26594.1]
GH27+CBM51 (1): FPZ54_00205 [QDX24606.1]
GH28 (3): FPZ54_00405 [QDX24638.1]; FPZ54_00425 [QDX24642.1]; FPZ54_00480 [QDX24651.1]
GH31 (1): FPZ54_02570 [QDX25021.1]
GH37 (1): FPZ54_06605 (TreF) [QDX28145.1]
GH43 (8): FPZ54_02645 [QDX25033.1]; FPZ54_13725 [QDX26957.1]; FPZ54_13675 [QDX26949.1]; FPZ54_02580 [QDX25023.1]; FPZ54_13400 [QDX26905.1]; FPZ54_00230 [QDX24609.1]; FPZ54_07735 [QDX28161.1]; FPZ54_13655 [QDX26947.1]
GH43+CBM32 (1): FPZ54_15510 [QDX27272.1]
GH43+CBM91 (2): FPZ54_11725 [QDX26624.1]; FPZ54_10725 [QDX26449.1]
GH43+GH43 (1): FPZ54_13320 [QDX26890.1]
GH51 (1): FPZ54_00220 [QDX28019.1]
GH67 (1): FPZ54_11765 [QDX26630.1]
GH68 (1): FPZ54_19195 (fragment) [QDX28390.1]
GH78 (1): FPZ54_00340 [QDX24626.1]
GH95 (1): FPZ54_00215 [QDX28018.1]
GH97 (1): FPZ54_11970 [QDX28248.1]
GH102 (1): FPZ54_07180 [QDX25825.1]
GH103 (1): FPZ54_04575 [QDX25369.1]
GH108 (1): FPZ54_08775 [QDX26108.1]
GH130 (5): FPZ54_02960 [QDX25085.1]; FPZ54_13485 (fragment) [QDX26917.1]; FPZ54_03320 [QDX25149.1]; FPZ54_14955 [QDX27173.1]; FPZ54_18405 [QDX27786.1]
GH140 (1): FPZ54_00315 [QDX28023.1]
GH141 (2): FPZ54_00415 [QDX24640.1]; FPZ54_00225 [QDX24608.1]
GH144 (1): FPZ54_15505 [QDX28321.1]
GH171 (1): FPZ54_08100 [QDX25988.1]
GT2 (4): FPZ54_04470 [QDX25353.1]; FPZ54_10200 [QDX26357.1]; FPZ54_10585 [QDX26426.1]; FPZ54_03835 [QDX25242.1]
GT4 (14): FPZ54_11495 [QDX26583.1]; FPZ54_13185 [QDX26866.1]; FPZ54_19305 [QDX27946.1]; FPZ54_05495 [QDX25525.1]; FPZ54_13170 [QDX26863.1]; FPZ54_02150 [QDX24948.1]; FPZ54_16575 [QDX28340.1]; FPZ54_06555 [QDX25715.1]; FPZ54_16615 [QDX27464.1]; FPZ54_08015 [QDX25974.1]; FPZ54_12565 [QDX26760.1]; FPZ54_18400 [QDX27785.1]; FPZ54_16610 [QDX27463.1]; FPZ54_08380 [QDX28174.1]
GT9 (1): FPZ54_16620 [QDX27465.1]
GT20 (1): FPZ54_09440 (OtsA) [QDX26221.1]
GT28 (1): FPZ54_07550 (MurG) [QDX25892.1]
GT39 (1): FPZ54_10195 [QDX26356.1]
GT51 (5): FPZ54_17370 (PbpC) [QDX27600.1]; FPZ54_18155 [QDX27740.1]; FPZ54_14645 [QDX27119.1]; FPZ54_12770 [QDX26791.1]; FPZ54_01380 (MtgA) [QDX24815.1]
GT119 (2): FPZ54_03955 (RodA) [QDX25264.1]; FPZ54_07555 [QDX25893.1]
GT121 (1): FPZ54_08020 [QDX25975.1]
GTnc (1): FPZ54_12860 [QDX26809.1]
PL1 (1): FPZ54_10710 [QDX26446.1]
PL6 (1): FPZ54_03245 [QDX28080.1]
PL17 (1): FPZ54_03250 [QDX25135.1]
PL38 (1): FPZ54_03290 [QDX25143.1]
PLnc (1): FPZ54_16580 [QDX27460.1]
CE9 (1): FPZ54_17045 (NagA) [QDX27543.1]
CE12 (1): FPZ54_03265 [QDX25138.1]
CE20 (3): FPZ54_11750 [QDX26628.1]; FPZ54_03285 [QDX25142.1]; FPZ54_16245 [QDX27401.1]
CBM50+CBM50 (1): FPZ54_04400 [QDX28100.1]
CBM85 (1): FPZ54_04495 [QDX25357.1]
CBM85+CBM85 (1): FPZ54_11700 [QDX26619.1]

Name of this entry: Sphingomonas suaedae XS-10.